Pathway: African trypanosomiasis - Monodelphis domestica (gray short-tailed opossum)
KEGG pathway mdo05143
Organism: Monodelphis domestica (gray short-tailed opossum) (Eukaryotes > Animals > Mammals > Didelphimorphia)
Derived from the reference map by orthology, which does not show that the pathway is active here.
Class: Human Diseases > Infectious disease: parasitic

## Interactions and regulation (reference wiring, genes placed by orthology)
- Key: -> activation, -| inhibition, => induced expression, =| repressed expression, --- binding, -+- dissociation, ..> indirect effect, -/- lost interaction, ... state change.
- TNF => VCAM1; SELE
- THOP1 -| KNG1
- F2RL1 -> GNAQ
- GNAQ -> PLCB3 group (PLCB3, PLCB1, PLCB2, PLCB4) (indirect effect)
- PLCB3 group -> PRKCA/PRKCB (indirect effect) via Calcium cation

## Genes
- IDO1 (100032999): indoleamine 2,3-dioxygenase 1 [K00463; EC 1.13.11.52]
- IDO2 (100033003): indoleamine 2,3-dioxygenase 2 [K00463; EC 1.13.11.52]
- THOP1 (100020499): thimet oligopeptidase 1 [K01392; EC 3.4.24.15]
- PRKCA (100024674): protein kinase [K02677; EC 2.7.11.13]
- TNF (100023069): tumor necrosis factor [K03156]
- KNG1 (103103071): kininogen 1 [K03898]
- F2RL1 (100010197): F2R like trypsin receptor 1 [K04234]
- IL1B (100026024): interleukin 1 beta [K04519]
- GNAQ (100011605): G protein subunit alpha q [K04634]
- IL6 (103104339): interleukin 6 [K05405]
- IL12A (100018516): interleukin 12A [K05406]
- IL12B (100030276): interleukin 12B [K05425]
- IL10 (100616748): interleukin 10 [K05443]
- 103101192: interleukin 18 [K05482]
- 103101367: interleukin 18 [K05482]
- 103102395: interleukin 18 [K05482]
- PLCB3 (100031263): phospholipase [K05858; EC 3.1.4.11]
- PLCB1 (100031660): phospholipase [K05858; EC 3.1.4.11]
- PLCB2 (100031869): phospholipase [K05858; EC 3.1.4.11]
- PLCB4 (100033281): phospholipase [K05858; EC 3.1.4.11]
- LAMA4 (100029499): laminin subunit alpha 4 [K06241]
- SELE (100019509): selectin E [K06494]
- VCAM1 (100032965): vascular cell adhesion molecule 1 [K06527]
- 100015122: uncharacterized LOC100015122 [K06856]
- 100015252: tyrosine-protein phosphatase non-receptor type substrate 1 [K06856]
- 100015424: uncharacterized LOC100015424 [K06856]
- 100015499: uncharacterized LOC100015499 [K06856]
- 100015641: Ig heavy chain Mem5-like [K06856]
- 103098203: uncharacterized LOC103098203 [K06856]
- APOA1 (100031668): apolipoprotein A1 [K08757]
- TLR9 (100031018): toll like receptor 9 [K10161]
- NPPA (100018089): natriuretic peptide [K12334]
- 100618857: hemoglobin subunit alpha-like [K13822]
- 100618900: hemoglobin subunit alpha-2-like [K13822]
- HBA (554193): hemoglobin, alpha [K13822]
- 100016060: hemoglobin subunit beta [K13823]
- PRKCB (100013346): protein kinase [K19662; EC 2.7.11.13]
